A KEGG organism pathway
Organism: Variovorax boronicumulans (Prokaryotes > Bacteria > Betaproteobacteria > Variovorax)
Projected from a reference pathway through KEGG orthologs, so not all of it need apply to this organism.

Reactions:
  UDP-N-acetyl-alpha-D-glucosamine => UDP-N-acetyl-3-(1-carboxyvinyl)-D-glucosamine. Phosphoenolpyruvate + UDP-N-acetyl-alpha-D-glucosamine <=> UDP-N-acetyl-3-(1-carboxyvinyl)-D-glucosamine + Orthophosphate (R00660, EC 2.5.1.7). Catalysed by UDP-N-acetylglucosamine 1-carboxyvinyltransferase: murA (CKY39_05895), CKY39_13955.
  UDP-N-acetyl-3-(1-carboxyvinyl)-D-glucosamine => UDP-N-acetylmuramate. UDP-N-acetylmuramate + NAD+ <=> UDP-N-acetyl-3-(1-carboxyvinyl)-D-glucosamine + NADH + H+ (R03191, EC 1.3.1.98). Catalysed by UDP-N-acetylmuramate dehydrogenase: CKY39_24670.
  UDP-N-acetylmuramate => UDP-N-acetylmuramoyl-L-alanine. ATP + UDP-N-acetylmuramate + L-Alanine <=> ADP + Orthophosphate + UDP-N-acetylmuramoyl-L-alanine (R03193, EC 6.3.2.8). Catalysed by UDP-N-acetylmuramate--alanine ligase: CKY39_04615.
  UDP-N-acetylmuramoyl-L-alanine => UDP-N-acetylmuramoyl-L-alanyl-D-glutamate. ATP + UDP-N-acetylmuramoyl-L-alanine + D-Glutamate <=> ADP + Orthophosphate + UDP-N-acetylmuramoyl-L-alanyl-D-glutamate (R02783, EC 6.3.2.9). Catalysed by UDP-N-acetylmuramoylalanine--D-glutamate ligase: CKY39_04600.
  UDP-N-acetylmuramoyl-L-alanyl-gamma-D-glutamyl-L-lysine + D-Alanyl-D-alanine => UDPMurNAc(oyl-L-Ala-D-gamma-Glu-L-Lys-D-Ala-D-Ala). ATP + UDP-N-acetylmuramoyl-L-alanyl-gamma-D-glutamyl-L-lysine + D-Alanyl-D-alanine <=> ADP + Orthophosphate + UDPMurNAc(oyl-L-Ala-D-gamma-Glu-L-Lys-D-Ala-D-Ala) (R04573, EC 6.3.2.10). Catalysed by UDP-N-acetylmuramoyl-tripeptide--D-alanyl-D-alanine ligase: CKY39_04590.
  UDPMurNAc(oyl-L-Ala-D-gamma-Glu-L-Lys-D-Ala-D-Ala) + di-trans,poly-cis-Undecaprenyl phosphate => MurAc(oyl-L-Ala-D-gamma-Glu-L-Lys-D-Ala-D-Ala)-diphospho-undecaprenol. UDPMurNAc(oyl-L-Ala-D-gamma-Glu-L-Lys-D-Ala-D-Ala) + di-trans,poly-cis-Undecaprenyl phosphate <=> UMP + MurAc(oyl-L-Ala-D-gamma-Glu-L-Lys-D-Ala-D-Ala)-diphospho-undecaprenol (R05629, EC 2.7.8.13). Catalysed by phospho-N-acetylmuramoyl-pentapeptide-transferase: CKY39_04595.
  MurAc(oyl-L-Ala-D-gamma-Glu-L-Lys-D-Ala-D-Ala)-diphospho-undecaprenol => Undecaprenyl-diphospho-N-acetylmuramoyl-(N-acetylglucosamine)-L-alanyl-gamma-D-glutamyl-L-lysyl-D-alanyl-D-alanine. MurAc(oyl-L-Ala-D-gamma-Glu-L-Lys-D-Ala-D-Ala)-diphospho-undecaprenol + UDP-N-acetyl-alpha-D-glucosamine <=> Undecaprenyl-diphospho-N-acetylmuramoyl-(N-acetylglucosamine)-L-alanyl-gamma-D-glutamyl-L-lysyl-D-alanyl-D-alanine + UDP (R05662, EC 2.4.1.227). Catalysed by UDP-N-acetylglucosamine--N-acetylmuramyl-(pentapeptide) pyrophosphoryl-undecaprenol N-acetylglucosamine transferase: murG (CKY39_04610).
  UDP-N-acetylmuramoyl-L-alanyl-D-glutamate => UDP-N-acetylmuramoyl-L-alanyl-gamma-D-glutamyl-meso-2,6-diaminopimelate. ATP + UDP-N-acetylmuramoyl-L-alanyl-D-glutamate + meso-2,6-Diaminoheptanedioate <=> ADP + Orthophosphate + UDP-N-acetylmuramoyl-L-alanyl-gamma-D-glutamyl-meso-2,6-diaminopimelate (R02788, EC 6.3.2.13). Catalysed by UDP-N-acetylmuramoyl-L-alanyl-D-glutamate--2,6-diaminopimelate ligase: CKY39_04585.
  UDP-N-acetylmuramoyl-L-alanyl-gamma-D-glutamyl-meso-2,6-diaminopimelate + D-Alanyl-D-alanine => UDP-N-acetylmuramoyl-L-alanyl-D-glutamyl-6-carboxy-L-lysyl-D-alanyl-D-alanine. ATP + UDP-N-acetylmuramoyl-L-alanyl-gamma-D-glutamyl-meso-2,6-diaminopimelate + D-Alanyl-D-alanine <=> ADP + Orthophosphate + UDP-N-acetylmuramoyl-L-alanyl-D-glutamyl-6-carboxy-L-lysyl-D-alanyl-D-alanine (R04617, EC 6.3.2.10). Catalysed by UDP-N-acetylmuramoyl-tripeptide--D-alanyl-D-alanine ligase: CKY39_04590.
  UDP-N-acetylmuramoyl-L-alanyl-D-glutamyl-6-carboxy-L-lysyl-D-alanyl-D-alanine + di-trans,poly-cis-Undecaprenyl phosphate => Undecaprenyl-diphospho-N-acetylmuramoyl-L-alanyl-D-glutamyl-meso-2,6-diaminopimeloyl-D-alanyl-D-alanine. UDP-N-acetylmuramoyl-L-alanyl-D-glutamyl-6-carboxy-L-lysyl-D-alanyl-D-alanine + di-trans,poly-cis-Undecaprenyl phosphate <=> UMP + Undecaprenyl-diphospho-N-acetylmuramoyl-L-alanyl-D-glutamyl-meso-2,6-diaminopimeloyl-D-alanyl-D-alanine (R05630, EC 2.7.8.13). Catalysed by phospho-N-acetylmuramoyl-pentapeptide-transferase: CKY39_04595.
  Undecaprenyl-diphospho-N-acetylmuramoyl-L-alanyl-D-glutamyl-meso-2,6-diaminopimeloyl-D-alanyl-D-alanine => Undecaprenyl-diphospho-N-acetylmuramoyl-(N-acetylglucosamine)-L-alanyl-D-glutamyl-meso-2,6-diaminopimeloyl-D-alanyl-D-alanine. Undecaprenyl-diphospho-N-acetylmuramoyl-L-alanyl-D-glutamyl-meso-2,6-diaminopimeloyl-D-alanyl-D-alanine + UDP-N-acetyl-alpha-D-glucosamine <=> Undecaprenyl-diphospho-N-acetylmuramoyl-(N-acetylglucosamine)-L-alanyl-D-glutamyl-meso-2,6-diaminopimeloyl-D-alanyl-D-alanine + UDP (R05032, EC 2.4.1.227). Catalysed by UDP-N-acetylglucosamine--N-acetylmuramyl-(pentapeptide) pyrophosphoryl-undecaprenol N-acetylglucosamine transferase: murG.
  UDP-N-acetyl-3-(1-carboxyvinyl)-D-glucosamine => UDP-N-acetylmuramate. UDP-N-acetylmuramate + NADP+ <=> UDP-N-acetyl-3-(1-carboxyvinyl)-D-glucosamine + NADPH + H+ (R03192, EC 1.3.1.98). Catalysed by UDP-N-acetylmuramate dehydrogenase: CKY39_24670.
  D-Alanine <=> D-Alanyl-D-alanine. ATP + 2 D-Alanine <=> ADP + Orthophosphate + D-Alanyl-D-alanine (R01150, EC 6.3.2.4). Catalysed by D-alanine-D-alanine ligase: CKY39_04620.
  trans,trans-Farnesyl diphosphate => di-trans,poly-cis-Undecaprenyl diphosphate. trans,trans-Farnesyl diphosphate + 8 Isopentenyl diphosphate <=> di-trans,poly-cis-Undecaprenyl diphosphate + 8 Diphosphate (R06447, EC 2.5.1.31). Catalysed by undecaprenyl diphosphate synthase: uppS (CKY39_16380).
  di-trans,poly-cis-Undecaprenyl diphosphate => di-trans,poly-cis-Undecaprenyl phosphate. di-trans,poly-cis-Undecaprenyl diphosphate + H2O <=> di-trans,poly-cis-Undecaprenyl phosphate + Orthophosphate (R05627, EC 3.6.1.27). Catalysed by undecaprenyl-diphosphatase: CKY39_23405; undecaprenyl-diphosphatase: CKY39_14090.

Other genes on the map:
  CKY39_04680: monofunctional biosynthetic peptidoglycan transglycosylase [K03814; EC 2.4.99.28]
  CKY39_00085: glycosyl transferase [K05366; EC 2.4.99.28, 3.4.16.4]
  CKY39_00115: penicillin-binding protein [K05366; EC 2.4.99.28, 3.4.16.4]
  CKY39_05770: penicillin-binding protein [K05366; EC 2.4.99.28, 3.4.16.4]
  pbpC (CKY39_26120): penicillin-binding protein 1C [K05367; EC 2.4.99.28]
  pbpC (CKY39_32825): penicillin-binding protein 1C [K05367; EC 2.4.99.28]
  ftsW (CKY39_04605): putative lipid II flippase FtsW [K03588; EC 2.4.99.28]
  CKY39_04715: rod shape-determining protein RodA [K05837; EC 2.4.99.28]
  mrdA (CKY39_01665): penicillin-binding protein 2 [K05515; EC 3.4.16.4]
  mrdA (CKY39_21705): penicillin-binding protein 2 [K05515; EC 3.4.16.4]
  CKY39_04580: cell division protein [K03587; EC 3.4.16.4]
  CKY39_30350: D-alanyl-D-alanine carboxypeptidase [K07258; EC 3.4.16.4]
  dacB (CKY39_31905): D-alanyl-D-alanine carboxypeptidase/D-alanyl-D-alanine-endopeptidase [K07259; EC 3.4.16.4, 3.4.21.-]

Compounds on the reference map, across all species:
UDP-N-acetyl-alpha-D-glucosamine; D-Alanine; trans,trans-Farnesyl diphosphate; UDP-N-acetylmuramoyl-L-alanyl-D-glutamate; D-Alanyl-D-alanine; UDP-N-acetylmuramate; UDP-N-acetylmuramoyl-L-alanine; di-trans,poly-cis-Undecaprenyl diphosphate; UDP-N-acetyl-3-(1-carboxyvinyl)-D-glucosamine; UDPMurNAc(oyl-L-Ala-D-gamma-Glu-L-Lys-D-Ala-D-Ala); MurAc(oyl-L-Ala-D-gamma-Glu-L-Lys-D-Ala-D-Ala)-diphospho-undecaprenol; UDP-N-acetylmuramoyl-L-alanyl-gamma-D-glutamyl-meso-2,6-diaminopimelate; UDP-N-acetylmuramoyl-L-alanyl-D-glutamyl-6-carboxy-L-lysyl-D-alanyl-D-alanine; UDP-N-acetylmuramoyl-L-alanyl-gamma-D-glutamyl-L-lysine; Undecaprenyl-diphospho-N-acetylmuramoyl-(N-acetylglucosamine)-L-alanyl-gamma-D-glutamyl-L-lysyl-D-alanyl-D-alanine; Undecaprenyl-diphospho-N-acetylmuramoyl-(N-acetylglucosamine)-L-alanyl-D-isoglutaminyl-L-lysyl-D-alanyl-D-alanine; Undecaprenyl-diphospho-N-acetylmuramoyl-(N-acetylglucosamine)-L-alanyl-D-isoglutaminyl-L-lysyl-(glycyl)5-D-alanyl-D-alanine; Crosslinked peptidoglycan; Undecaprenyl-diphospho-N-acetylmuramoyl-L-alanyl-D-glutamyl-meso-2,6-diaminopimeloyl-D-alanyl-D-alanine; Undecaprenyl-diphospho-N-acetylmuramoyl-(N-acetylglucosamine)-L-alanyl-D-glutamyl-meso-2,6-diaminopimeloyl-D-alanyl-D-alanine; Undecaprenyl-diphospho-N-acetylmuramoyl-(N-acetylglucosamine)-L-alanyl-D-isoglutaminyl-L-lysyl-(glycyl)-D-alanyl-D-alanine; Undecaprenyl-diphospho-N-acetylmuramoyl-(N-acetylglucosamine)-L-alanyl-D-isoglutaminyl-L-lysyl-(glycyl)3-D-alanyl-D-alanine; Undecaprenyl-diphospho-N-acetylmuramoyl-(N-acetylglucosamine)-L-alanyl-gamma-D-glutamyl-L-lysyl-(L-alanyl-L-alanyl)-D-alanyl-D-alanine; Undecaprenyl-diphospho-N-acetylmuramoyl-(N-acetylglucosamine)-L-alanyl-gamma-D-glutamyl-L-lysyl-(L-alanyl)-D-alanyl-D-alanine; di-trans,poly-cis-Undecaprenyl phosphate; di-trans,poly-cis-Undecaprenol; UDP-N-acetyl-alpha-D-muramoyl-L-alanyl-L-glutamate

This pathway is Peptidoglycan biosynthesis - Variovorax boronicumulans.
KEGG pathway vbo00550
Class: Metabolism > Glycan biosynthesis and metabolism

Peptidoglycan is a macromolecule made of long aminosugar strands cross-linked by short peptides. It forms the cell wall in bacteria surrounding the cytoplasmic membrane. The glycan strands are typically comprised of repeating N-acetylglucosamine (GlcNAc) and N-acetylmuramic acid (MurNAc) disaccharides. Each MurNAc is linked to a peptide of three to five amino acid residues. Disaccharide subunits are first assembled on the cytoplasmic side of the bacterial membrane on a polyisoprenoid anchor (lipid I and II). Polymerization of disaccharide subunits by transglycosylases and cross-linking of glycan strands by transpeptidases occur on the other side of the membrane. Bacterial cell wall biosynthesis inhibitors form a major class of antibiotics.

Related pathways:
  D-Amino acid metabolism; Amino sugar and nucleotide sugar metabolism; Terpenoid backbone biosynthesis
